# Mecp2
Organism: Mus musculus (translated from human by orthology)
Identifier: Q9Z2D6
Protein name: Methyl-CpG-binding protein 2

Regulation collected from pathway and interaction resources:
Hipk2 (Homeodomain-interacting protein kinase 2) activates Mecp2 [PhosphoSite, REACH, Reactome, SIGNOR, Sparser, iPTMnet; PMID 19820693, 22500635, 25568644, 27213019, 27689990, 27941951, 28835516]
Hipk1 (Homeodomain-interacting protein kinase 1) acts on Mecp2 [PhosphoSite; PMID 19225110, 19820693, 22615490, 28835516]
Chuk activates Mecp2 [RLIMS-P, SIGNOR; PMID 22848609]
Ar (Androgen receptor) regulates transcription of Mecp2 [HTRIdb; PMID 20610535]
Mef2c induces transcription of Mecp2 [GEREDB, SIGNOR, TRRUST, DoRothEA confidence D; PMID 20513142]
Phosphorylation at Ser80 by Hipk2 [PhosphoSite, REACH, Reactome, SIGNOR, Sparser; PMID 19820693, 22500635, 25568644, 27213019, 27689990, 27941951, 28835516]; Hipk1 [PhosphoSite]
Phosphorylation at Ser216 by Hipk2 [PhosphoSite]; Hipk1 [PhosphoSite]
Phosphorylation at Ser421 by Chuk [RLIMS-P, SIGNOR; PMID 22848609]
Binding partners, no direction known: H2bc14 [BioGRID, HINT; PMID 21278419, 35271311]; H2bc18 [BioGRID, HINT; PMID 21278419, 35271311]; H2bc4; H2bc6; H2bc8 [BioGRID, HINT; PMID 21278419, 35271311]; H3c1; H3c8; H3c10; H3c11 [HINT, Lit-BM-17; PMID 12427740, 21278419]; H3c2; H3c3; H3c4; H3c6; H3c7; H3c13; H3c14; H3c15 [HINT, Lit-BM-17; PMID 12427740, 21278419]; Klhl20 [HINT, IntAct; PMID 33961781, 32814053]; Ncor1 [HPRD, SPIKE; PMID 11441023, 16713569]; Sin3a [BioGRID, HINT, HPRD; PMID 10773092, 15322089, 23770565, 9620804, 11441023]; Smarca2 [BioGRID, HPRD, Lit-BM-17, SPIKE; PMID 20093853, 15696166, 17145710]